# Vitamin B6 metabolism - Magnetococcus marinus
KEGG pathway mgm00750
Organism: Magnetococcus marinus (Prokaryotes > Bacteria > other Pseudomonadota > Magnetococcus)
The steps and any description are KEGG's general ones. This genome's genes are matched to them by orthology.
Class: Metabolism > Metabolism of cofactors and vitamins

Pyridoxal phosphate biosynthesis, erythrose-4P => pyridoxal-P (module M00124, partly present):
1. D-Erythrose 4-phosphate <=> 4-Phospho-D-erythronate. Reaction R01825. No gene is listed for this step.
2. 4-Phospho-D-erythronate <=> 2-Oxo-3-hydroxy-4-phosphobutanoate. Reaction R04210. No gene is listed for this step.
3. 2-Oxo-3-hydroxy-4-phosphobutanoate <=> O-Phospho-4-hydroxy-L-threonine. O-Phospho-4-hydroxy-L-threonine + 2-Oxoglutarate <=> 2-Oxo-3-hydroxy-4-phosphobutanoate + L-Glutamate (R05085, EC 2.6.1.52). Catalysed by phosphoserine aminotransferase: Mmc1_1422.
4. O-Phospho-4-hydroxy-L-threonine => 2-Amino-3-oxo-4-phosphonooxybutyrate. O-Phospho-4-hydroxy-L-threonine + NAD+ <=> 2-Amino-3-oxo-4-phosphonooxybutyrate + NADH + H+ (R05681, EC 1.1.1.262). Catalysed by 4-hydroxythreonine-4-phosphate dehydrogenase: Mmc1_2326.
5. 2-Amino-3-oxo-4-phosphonooxybutyrate => 3-Amino-2-oxopropyl phosphate. 2-Amino-3-oxo-4-phosphonooxybutyrate <=> 3-Amino-2-oxopropyl phosphate + CO2 (R07406, EC 1.1.1.262). Catalysed by 4-hydroxythreonine-4-phosphate dehydrogenase: Mmc1_2326.
6. 3-Amino-2-oxopropyl phosphate => Pyridoxine phosphate. 3-Amino-2-oxopropyl phosphate + 1-Deoxy-D-xylulose 5-phosphate <=> Pyridoxine phosphate + Orthophosphate + 2 H2O (R05838, EC 2.6.99.2). Catalysed by pyridoxine 5-phosphate synthase: Mmc1_1860.
7. Pyridoxine phosphate => Pyridoxal phosphate. Reaction R00278. No gene is listed for this step.

Further reactions:
O-Phospho-4-hydroxy-L-threonine => 4-Hydroxy-L-threonine. O-Phospho-4-hydroxy-L-threonine + H2O <=> 4-Hydroxy-L-threonine + Orthophosphate (R05086, EC 4.2.3.1). Catalysed by threonine synthase: Mmc1_0459.
